Organism: Rathayibacter caricis DSM 15933. Proteins placed by automatic annotation (unreviewed entries).

Member: pyridoxal 5'-phosphate synthase (glutamine hydrolyzing) (EC 4.3.3.6). Genes: pdxS (C1I63_15025, A0A2T4UWV8)
  aldehydo-D-ribose 5-phosphate + D-glyceraldehyde 3-phosphate + L-glutamine = pyridoxal 5'-phosphate + L-glutamate + phosphate + 3 H2O + H(+) [RHEA:31507]
Member: pyridoxal 5'-phosphate synthase (glutamine hydrolyzing) (EC 4.3.3.6); glutaminase (EC 3.5.1.2). Genes: pdxT (C1I63_15020, A0A2T4UWV9)
  aldehydo-D-ribose 5-phosphate + D-glyceraldehyde 3-phosphate + L-glutamine = pyridoxal 5'-phosphate + L-glutamate + phosphate + 3 H2O + H(+) [RHEA:31507]
  L-glutamine + H2O = L-glutamate + NH4(+) [RHEA:15889]

Pathway: pyridoxal 5'-phosphate biosynthesis (cofactor biosynthesis) in Rathayibacter caricis DSM 15933.
